Path2Models BMID000000141736: Naphthalene degradation
Organism: Sclerotinia sclerotiorum (strain ATCC 18683 / 1980 / Ss-1)
1 reaction and 8 genes.
The model assigns no subsystems; reactions are grouped by the KEGG pathway of their KEGG reaction, so a group may be only a fragment of its pathway. Arrows are two-way because the pipeline did not curate directions.

1. salicylate,NADH:oxygen oxidoreductase (1-hydroxylating, decarboxylating) (MNXR7212_i), EC 1.14.13.1
   2 H(+) + NADH(2-) + salicylate + dioxygen ⇌ CO(2) + catechol + H2O + NAD(+)  (intracellular)
   Genes: SS1G_01380 or SS1G_02963 or SS1G_03033 or SS1G_04729 or SS1G_07593 or SS1G_11578 or SS1G_12382 or SS1G_14080